Alginate biosynthesis in Bacillus cytotoxicus NVH 391-98

Class: Glycan biosynthesis. Proteins placed by automatic annotation (unreviewed entries).

Other members. Genes: Bcer98_0716 (A7GLQ3)
